# Nucleotide excision repair - Corynebacterium epidermidicanis
KEGG pathway cei03420
Organism: Corynebacterium epidermidicanis (Prokaryotes > Bacteria > Actinomycetota > Corynebacterium)
Derived from the reference map by orthology, which does not show that the pathway is active here.
Class: Genetic Information Processing > Replication and repair

Genes
  mfd (CEPID_04265): transcription-repair coupling factor Mfd [K03723; EC 5.6.2.4]
  uvrA (CEPID_05765): excinuclease ABC, A subunit [K03701]
  uvrB (CEPID_05735): Excinuclease ABC subunit B [K03702]
  uvrC (CEPID_06790): Excinuclease ABC subunit C [K03703]
  CEPID_03395: DNA/RNA helicase, superfamily I [K03657; EC 5.6.2.4]
  uvrD2 (CEPID_03410): ATP-dependent DNA helicase, Rep family [K03657; EC 5.6.2.4]
  uvrD1 (CEPID_03865): ATP-dependent DNA helicase PcrA [K03657; EC 5.6.2.4]
  polA (CEPID_05710): DNA polymerase I [K02335; EC 2.7.7.7]
  ligA (CEPID_05285): DNA ligase, NAD-dependent [K01972; EC 6.5.1.2]
  CEPID_03610: DNA/RNA helicase, superfamily II [K10843; EC 5.6.2.4]
